TRNA-queuosine biosynthesis in Variibacter gotjawalensis

Class: tRNA modification. Proteins placed by automatic annotation (unreviewed entries).

Member: preQ1 synthase (EC 1.7.1.13). Genes: queF (GJW-30_1_02858, A0A0S3PWN4)
  7-aminomethyl-7-carbaguanine + 2 NADP(+) = 7-cyano-7-carbaguanine + 2 NADPH + 3 H(+) [RHEA:13409]
Member: tRNA-guanosine(34) preQ1 transglycosylase (EC 2.4.2.29). Genes: tgt (GJW-30_1_03211, A0A0S3PXK9)
  7-aminomethyl-7-carbaguanine + guanosine(34) in tRNA = 7-aminomethyl-7-carbaguanosine(34) in tRNA + guanine [RHEA:24104]
Member: S-adenosylmethionine:tRNA ribosyltransferase-isomerase (EC 2.4.99.17). Genes: queA (GJW-30_1_03212, A0A0S3PXK6)
  7-aminomethyl-7-carbaguanosine(34) in tRNA + S-adenosyl-L-methionine = epoxyqueuosine(34) in tRNA + adenine + L-methionine + 2 H(+) [RHEA:32155]
